Degradation of flavonoids - Hymenobacter canadensis
KEGG pathway hcw00946
Organism: Hymenobacter canadensis (Prokaryotes > Bacteria > Bacteroidota > Hymenobacter)
The steps and any description are KEGG's general ones. This genome's genes are matched to them by orthology.
Class: Metabolism > Biosynthesis of other secondary metabolites

Flavonoids are polyphenolic compounds with the C6-C3-C6 skeleton structure. Natural flavonoids, including their O-glycoside and C-glycoside forms, are synthesized as plant secondary metabolites and thus ubiquitously found in foods of plant origin. Because of the potential health benefits of dietary flavonoids, there has been much interest in characterizing the involvement of gut microbiome and identifying key metabolites and their interactions. For example, equol metabolized from soy products is known to have estrogenic activity.

Reactions:
Daidzin => Daidzein. Daidzin + H2O <=> Daidzein + beta-D-Glucose (R13051, EC 3.2.1.21). Catalysed by beta-glucosidase: bglX (O3303_13660), bglX (O3303_13880), O3303_08560; beta-glucosidase: O3303_07065.
Genistin => Genistein. Genistin + H2O <=> Genistein + beta-D-Glucose (R13052, EC 3.2.1.21). Catalysed by beta-glucosidase: bglX, O3303_08560; beta-glucosidase: O3303_07065.
Isoquercitrin => Quercetin. Isoquercitrin + H2O <=> Quercetin + beta-D-Glucose (R13065, EC 3.2.1.21). Catalysed by beta-glucosidase: bglX, O3303_08560; beta-glucosidase: O3303_07065.
Naringenin 7-O-beta-D-glucoside => Naringenin. Naringenin 7-O-beta-D-glucoside + H2O <=> Naringenin + beta-D-Glucose (R13081, EC 3.2.1.21). Catalysed by beta-glucosidase: bglX, O3303_08560; beta-glucosidase: O3303_07065.
